Sesquiterpenoid and triterpenoid biosynthesis - Staphylococcus xylosus SMQ-121
KEGG pathway sxl00909
Organism: Staphylococcus xylosus SMQ-121 (Prokaryotes > Bacteria > Bacilli > Staphylococcus)
The steps and any description are KEGG's general ones. This genome's genes are matched to them by orthology.
Class: Metabolism > Metabolism of terpenoids and polyketides

## Reactions
trans,trans-Farnesyl diphosphate => Presqualene diphosphate. 2 trans,trans-Farnesyl diphosphate <=> Diphosphate + Presqualene diphosphate (R00702, EC 2.5.1.21). Catalysed by farnesyl-diphosphate farnesyltransferase: SXYLSMQ121_1141.
Presqualene diphosphate => Squalene. Presqualene diphosphate + NADPH + H+ <=> Diphosphate + Squalene + NADP+ (R02872, EC 2.5.1.21). Catalysed by farnesyl-diphosphate farnesyltransferase: SXYLSMQ121_1141.
